A KEGG organism pathway
Organism: Herpetosiphon aurantiacus (Prokaryotes > Bacteria > Chloroflexota > Herpetosiphon)
Genes are placed on KEGG's reference pathway by orthology. The organism may not use every step.

## Interactions and regulation (reference wiring, genes placed by orthology)
* Key: -> activation, -| inhibition, => induced expression, =| repressed expression, --- binding, -+- dissociation, ..> indirect effect, -/- lost interaction, ... state change.
* Haur_3884 [iscS] -> Haur_0405 [TST]
* Haur_0159 [moaD] --- Haur_4877 [moeB]
* Haur_0159 [moaD] -> Haur_0160 [MOCS2B]
* Haur_3884 [iscS] -> Haur_4877 [moeB]

## Genes
* Haur_3884: aminotransferase class V [K04487; EC 2.8.1.7]
* Haur_0405: Rhodanese domain protein [K01011; EC 2.8.1.1, 2.8.1.2]
* Haur_0841: tRNA (5-methylaminomethyl-2-thiouridylate)-methyltransferase [K00566; EC 2.8.1.13]
* Haur_0160: molybdopterin biosynthesis MoaE protein [K03635; EC 2.8.1.12]
* Haur_0327: molybdenum cofactor biosynthesis protein A [K03639; EC 4.1.99.22]
* Haur_0159: thiamineS protein [K03636]
* Haur_4877: UBA/THIF-type NAD/FAD binding protein [K21029; EC 2.7.7.80]
* Haur_4860: molybdenum cofactor biosynthesis protein C [K03637; EC 4.6.1.17]
* Haur_4811: molybdenum cofactor synthesis domain [K03638; EC 2.7.7.75]

Name of this pathway: Sulfur relay system - Herpetosiphon aurantiacus
KEGG pathway hau04122
Class: Genetic Information Processing > Folding, sorting and degradation

Ubiquitin and ubiquitin-like proteins (Ubls) are signalling messengers that control many cellular functions, such as cell proliferation, apoptosis, and DNA repair. It is suggested that Ub-protein modification evolved from prokaryotic sulfurtransfer systems. Molybdenum cofactor (Moco) and thiamin are sulfur-containing cofactors whose biosynthesis includes a key sulfur transfer step that uses unique sulfur carrier proteins, MoaD and ThiS. Ubiquitin, MoaD, and ThiS are all structurally related proteins whose C-termini are activated through adenylation by homologous E1-like enzymes. s2T biosynthesis may share similar chemistry with Moco and thiamin synthesis. In Saccharomyces cerevisiae, Urm1 and Uba4 function as part of a ubl protein conjugation system, though they have sequence homology to bacterial sulfur-transfer enzymes and the ability to function in sulfur transfer.
